Pyridoxine 5'-phosphate biosynthesis in Ramlibacter tataouinensis TTB310

Class: Cofactor biosynthesis. Proteins placed by automatic annotation (unreviewed entries).

Sub-pathway: pyridoxine 5'-phosphate from D-erythrose 4-phosphate
Step 3 of 5: phosphoserine transaminase (EC 2.6.1.52). Genes: serC (Rta_27970, F5Y560)
  4-(phosphooxy)-L-threonine + 2-oxoglutarate = (R)-3-hydroxy-2-oxo-4-phosphooxybutanoate + L-glutamate [RHEA:16573]
  O-phospho-L-serine + 2-oxoglutarate = 3-phosphooxypyruvate + L-glutamate [RHEA:14329]
Step 5 of 5: pyridoxine 5'-phosphate synthase (EC 2.6.99.2). Genes: pdxJ (Rta_28380, F5Y5Q7)
  3-amino-2-oxopropyl phosphate + 1-deoxy-D-xylulose 5-phosphate = pyridoxine 5'-phosphate + phosphate + 2 H2O + H(+) [RHEA:15265]
